Organism: Bartonella tamiae Th239. Proteins placed by automatic annotation (unreviewed entries).

Sub-pathway: malonyl-CoA from acetyl-CoA
Step 1 of 1: biotin carboxylase (EC 6.3.4.14). Genes: ME5_01285 (J0QZQ7)
  N(6)-biotinyl-L-lysyl-[protein] + hydrogencarbonate + ATP = N(6)-carboxybiotinyl-L-lysyl-[protein] + ADP + phosphate + H(+) [RHEA:13501]
Step 1 of 1: acetyl-CoA carboxytransferase (EC 2.1.3.15). Genes: accA (ME5_00340, J0ZQS2), accD (ME5_00497, J1K245)
  N(6)-carboxybiotinyl-L-lysyl-[protein] + acetyl-CoA = N(6)-biotinyl-L-lysyl-[protein] + malonyl-CoA [RHEA:54728]

Pathway: malonyl-CoA biosynthesis (lipid metabolism) in Bartonella tamiae Th239.
